MapMan bin: Vesicle trafficking > target membrane tethering > Golgi membrane tethering factors > GC3/GC4-type golgin
Species: Chondrus crispus
Database: MapMan bin assignment (Mercator4 X4, Ensembl Plants 39)
Identifier: 22.7.8.5
Parent bin: Vesicle trafficking > target membrane tethering > Golgi membrane tethering factors

Genes assigned to this bin (1):
- CHC_T00000528001 (hypothetical protein)
